RNA processing > RNA modification > tRNA-derived fragment biogenesis
Davidia involucrata, MapMan bin assignment (PLAZA 5.0)

Identifier: 16.5.11
Parent bin: RNA processing > RNA modification
Child terms with annotated genes: RNA processing > RNA modification > tRNA-derived fragment biogenesis > T2-type RNase (RNS) (13)

RNA processing > RNA modification > tRNA-derived fragment biogenesis > T2-type RNase (RNS) (13):
- Dinv07638
- Dinv06510
- Dinv34984
- Dinv33762
- Dinv44405
- Dinv28783
- Dinv34151
- Dinv25964
- Dinv16652
- Dinv34986
- Dinv06535
- Dinv34152
- Dinv34153
